One subsystem of EMBL GEMs Celeribacter halophilus CGMCC 1 8891, a genome-scale metabolic model of Celeribacter halophilus CGMCC 1 8891: 3 reactions and 4 genes.
The model file names no subsystems; reactions are grouped by the subsystem or pathway that their identifiers have in BiGG, VMH, KEGG or MetaCyc, so a group may be only a fragment of its pathway.

reaction | equation | compartment | EC | gene rule | PMID
Acyl-CoA dehydrogenase (butanoyl-CoA) | Crotonoyl-CoA + H+ + Nicotinamide adenine dinucleotide - reduced => Butanoyl-CoA + Nicotinamide adenine dinucleotide | cytosol | 1.3.99.2 | LX82_RS08225 [WP_066604635_1] | -
Acyl-CoA dehydrogenase (hexanoyl-CoA) | H+ + Trans-Hex-2-enoyl-CoA + Nicotinamide adenine dinucleotide - reduced => Hexanoyl-CoA (n-C6:0CoA) + Nicotinamide adenine dinucleotide | cytosol | 1.3.1.44 | LX82_RS08225 [WP_066604635_1] | -
Fatty acid  CoA ligase  tetradecanoate | ATP + Coenzyme A + Tetradecanoate (n-C14:0) => AMP + Diphosphate + Tetradecanoyl-CoA (n-C14:0CoA) | cytosol | - | LX82_RS07330 [WP_066604139_1] or LX82_RS08480 [WP_066607327_1] or LX82_RS04150 [WP_066607844_1] | -

Subsystem: Fatty Acid Degradation